Phospholipid metabolism in Mobilisporobacter senegalensis

Class: Lipid metabolism. Proteins placed by automatic annotation (unreviewed entries).

Member: acyl phosphate:glycerol-3-phosphate acyltransferase (EC 2.3.1.275). Genes: plsY (EDD66_103325, A0A3N1XWS1)
  an acyl phosphate + sn-glycerol 3-phosphate = a 1-acyl-sn-glycero-3-phosphate + phosphate [RHEA:34075]
Member: phosphate acyltransferase (EC 2.3.1.274). Genes: plsX (EDD66_11552, A0A3N1XC78)
  a fatty acyl-[ACP] + phosphate = an acyl phosphate + holo-[ACP] [RHEA:42292]
